Organism: Tarenaya hassleriana
Source: MapMan bin assignment (PLAZA 5.0)

Component Tic32 (2):
THA.LOC104806414, THA.LOC104813021

Component Tic55 (1):
THA.LOC104803608

Component Tic62 (1):
THA.LOC104800353

MapMan bin: Protein translocation > chloroplast > inner envelope TIC translocation system > redox regulon complex
Identifier: 23.1.3.5
Parent bin: Protein translocation > chloroplast > inner envelope TIC translocation system
Child terms with annotated genes: Protein translocation > chloroplast > inner envelope TIC translocation system > redox regulon complex > component Tic32 (2); Protein translocation > chloroplast > inner envelope TIC translocation system > redox regulon complex > component Tic55 (1); Protein translocation > chloroplast > inner envelope TIC translocation system > redox regulon complex > component Tic62 (1)
